2093857.46 (emmamglass/ProbioticsAndWomensHealth): Cyanoamino acid metabolism
Organism: Dysosmobacter welbionis
5 reactions and 3 genes.
The model file names no subsystems; reactions are grouped by the subsystem or pathway that their identifiers have in BiGG, VMH, KEGG or MetaCyc, so a group may be only a fragment of its pathway.
The model names genes by KEGG entries, such as now:GBF35_11770. These are probably homologs, not this organism's own genes.

1. (R)-Prunasin beta-D-glucohydrolase (rxn15343_c), EC 3.2.1.118
   H2O + (R)-Prunasin <-> Mandelonitrile + ALPHA-D-GLUCOSE  (cytosol)
   Genes: now:GBF35_11770 or noa:BKM31_32915

2. amygdalin beta-glucosidase (rxn15387_c), EC 3.2.1.117
   (R)-Prunasin + ALPHA-D-GLUCOSE <-> (R)-Amygdalin + H2O  (cytosol)
   Genes: now:GBF35_11770 or noa:BKM31_32915

3. rxn40387_c
   UDP-glucose + (R)-Prunasin <-> UDP + (R)-Amygdalin  (cytosol)

4. alpha-Aminopropiononitrile aminohydrolase (rxn15410_c), EC 3.5.5.1
   alpha-Aminopropiononitrile + 2 H2O + H+ <-> NH3 + D-Alanine  (cytosol)
   Genes: obj:EIO64_01630

5. gamma-Amino-gamma-cyanobutanoate aminohydrolase (rxn15274_c), EC 3.5.5.1
   4-Amino-4-cyanobutanoic acid + 2 H2O <-> NH3 + D-Glutamate  (cytosol)
   Genes: obj:EIO64_01630

Genes: now:GBF35_11770, noa:BKM31_32915, obj:EIO64_01630